Protein biosynthesis > organelle machinery > plastidial ribosome > large ribosomal subunit proteome > component psRPL18
Quercus lobata, MapMan bin assignment (PLAZA 5.0)

Identifier: 17.7.2.1.16
Parent bin: Protein biosynthesis > organelle machinery > plastidial ribosome > large ribosomal subunit proteome

Genes assigned to this bin (1):
- LOC115950795 (structural constituent of ribosome)
